EMBL GEMs Aerococcus urinae CCUG36881: Membrane Lipid Metabolism
Organism: Aerococcus urinae CCUG36881
36 reactions and 12 genes.
The model file names no subsystems; reactions are grouped by the subsystem or pathway that their identifiers have in BiGG, VMH, KEGG or MetaCyc, so a group may be only a fragment of its pathway.

1. Acetyl-CoA C-acyltransferase (decanoyl-CoA) (r) (ACACT5r), EC 2.3.1.9
   3-Oxododecanoyl-CoA + Coenzyme A -> Acetyl-CoA + Decanoyl-CoA (n-C10:0CoA)  (cytosol)
   Genes: AWM73_RS04105

2. Acetyl-CoA C-acetyltransferase (ACACT1r), EC 2.3.1.9
   2 Acetyl-CoA <-> Acetoacetyl-CoA + Coenzyme A  (cytosol)
   Genes: AWM73_RS04105

3. 3-hydroxyacyl-CoA dehydrogenase (acetoacetyl-CoA) (HACD1), EC 1.1.1.35
   Acetoacetyl-CoA + H+ + Nicotinamide adenine dinucleotide - reduced <-> (S)-3-Hydroxybutanoyl-CoA + Nicotinamide adenine dinucleotide  (cytosol)
   Genes: AWM73_RS08770

4. 3-hydroxyacyl-CoA dehydratase (3-hydroxybutanoyl-CoA) (ECOAH1), EC 4.2.1.55
   (S)-3-Hydroxybutanoyl-CoA <-> Crotonoyl-CoA + H2O  (cytosol)
   Genes: AWM73_RS04080 or WP_082702829.1

5. Acetyl-CoA C-acyltransferase (butanoyl-CoA) (r) (ACACT2r), EC 2.3.1.9
   Acetyl-CoA + Butanoyl-CoA <-> 3-Oxohexanoyl-CoA + Coenzyme A  (cytosol)
   Genes: AWM73_RS04105

6. 3-hydroxyacyl-CoA dehydrogenase (3-oxohexanoyl-CoA) (HACD2), EC 1.1.1.35
   3-Oxohexanoyl-CoA + H+ + Nicotinamide adenine dinucleotide - reduced <-> (S)-3-Hydroxyhexanoyl-CoA + Nicotinamide adenine dinucleotide  (cytosol)
   Genes: AWM73_RS08770

7. 3-hydroxyacyl-CoA dehydratase (3-hydroxyhexanoyl-CoA) (ECOAH2), EC 4.2.1.74
   (S)-3-Hydroxyhexanoyl-CoA <-> H2O + Trans-Hex-2-enoyl-CoA  (cytosol)
   Genes: AWM73_RS04080 or WP_082702829.1

8. Acyl-CoA dehydrogenase (hexanoyl-CoA) (ACOAD2f), EC 1.3.99.3
   Flavin adenine dinucleotide oxidized + Hexanoyl-CoA (n-C6:0CoA) <-> Flavin adenine dinucleotide reduced + Trans-Hex-2-enoyl-CoA  (cytosol)

9. Acetyl-CoA C-acyltransferase (hexanoyl-CoA) (r) (ACACT3r), EC 2.3.1.9
   Acetyl-CoA + Hexanoyl-CoA (n-C6:0CoA) <-> 3-Oxooctanoyl-CoA + Coenzyme A  (cytosol)
   Genes: AWM73_RS04105

10. 3-hydroxyacyl-CoA dehydrogenase (3-oxooctanoyl-CoA) (HACD3), EC 1.1.1.35
   3-Oxooctanoyl-CoA + H+ + Nicotinamide adenine dinucleotide - reduced <-> (S)-3-Hydroxyoctanoyl-CoA + Nicotinamide adenine dinucleotide  (cytosol)
   Genes: AWM73_RS08770

11. 3-hydroxyacyl-CoA dehydratase (3-hydroxyoctanoyl-CoA) (ECOAH3), EC 4.2.1.74
   (S)-3-Hydroxyoctanoyl-CoA <-> H2O + Trans-Oct-2-enoyl-CoA  (cytosol)
   Genes: AWM73_RS04080 or WP_082702829.1

12. Acyl-CoA dehydrogenase (octanoyl-CoA) (ACOAD3f), EC 1.3.99.3
   Flavin adenine dinucleotide oxidized + Octanoyl-CoA (n-C8:0CoA) <-> Flavin adenine dinucleotide reduced + Trans-Oct-2-enoyl-CoA  (cytosol)

13. Acetyl-CoA C-acyltransferase (octanoyl-CoA) (r) (ACACT4r), EC 2.3.1.9
   Acetyl-CoA + Octanoyl-CoA (n-C8:0CoA) <-> 3-Oxodecanoyl-CoA + Coenzyme A  (cytosol)
   Genes: AWM73_RS04105

14. 3-hydroxyacyl-CoA dehydrogenase (3-oxodecanoyl-CoA) (HACD4), EC 1.1.1.35
   3-Oxodecanoyl-CoA + H+ + Nicotinamide adenine dinucleotide - reduced <-> (S)-3-Hydroxydecanoyl-CoA + Nicotinamide adenine dinucleotide  (cytosol)
   Genes: AWM73_RS08770

15. 3-hydroxyacyl-CoA dehydratase (3-hydroxydecanoyl-CoA) (ECOAH4), EC 4.2.1.74
   (S)-3-Hydroxydecanoyl-CoA <-> Trans-Dec-2-enoyl-CoA + H2O  (cytosol)
   Genes: AWM73_RS04080 or WP_082702829.1

16. Acyl-CoA dehydrogenase (decanoyl-CoA) (ACOAD4f), EC 1.3.99.3
   Decanoyl-CoA (n-C10:0CoA) + Flavin adenine dinucleotide oxidized <-> Trans-Dec-2-enoyl-CoA + Flavin adenine dinucleotide reduced  (cytosol)

17. Acetyl-CoA C-acyltransferase (dodecanoyl-CoA) (r) (ACACT6r), EC 2.3.1.9
   Acetyl-CoA + Dodecanoyl-CoA (n-C12:0CoA) <-> 3-Oxotetradecanoyl-CoA + Coenzyme A  (cytosol)
   Genes: AWM73_RS04105

18. 3-hydroxyacyl-CoA dehydrogenase (3-oxotetradecanoyl-CoA) (HACD6), EC 1.1.1.35
   3-Oxotetradecanoyl-CoA + H+ + Nicotinamide adenine dinucleotide - reduced <-> (S)-3-Hydroxytetradecanoyl-CoA + Nicotinamide adenine dinucleotide  (cytosol)
   Genes: AWM73_RS08770

19. 3-hydroxyacyl-CoA dehydratase (3-hydroxytetradecanoyl-CoA) (ECOAH6), EC 4.2.1.74
   (S)-3-Hydroxytetradecanoyl-CoA <-> H2O + Trans-Tetradec-2-enoyl-CoA  (cytosol)
   Genes: AWM73_RS04080 or WP_082702829.1

20. Acyl-CoA dehydrogenase (tetradecanoyl-CoA) (ACOAD6f), EC 1.3.99.3
   Flavin adenine dinucleotide oxidized + Tetradecanoyl-CoA (n-C14:0CoA) <-> Flavin adenine dinucleotide reduced + Trans-Tetradec-2-enoyl-CoA  (cytosol)

21. 3-cis-2-trans-enoyl-CoA isomerase (CTECOAI6), EC 5.3.3.8
   Tetradecenoyl-CoA (n-C14:1CoA) <-> Trans-Tetradec-2-enoyl-CoA  (cytosol)
   Genes: WP_082702829.1

22. Acetyl-CoA C-acyltransferase (tetradecanoyl-CoA) (r) (ACACT7r), EC 2.3.1.9
   Acetyl-CoA + Tetradecanoyl-CoA (n-C14:0CoA) <-> 3-Oxohexadecanoyl-CoA + Coenzyme A  (cytosol)
   Genes: AWM73_RS04105

23. 3-hydroxyacyl-CoA dehydrogenase (3-oxohexadecanoyl-CoA) (HACD7), EC 1.1.1.35
   3-Oxohexadecanoyl-CoA + H+ + Nicotinamide adenine dinucleotide - reduced <-> (S)-3-Hydroxyhexadecanoyl-CoA + Nicotinamide adenine dinucleotide  (cytosol)
   Genes: AWM73_RS08770

24. 3-hydroxyacyl-CoA dehydratase (3-hydroxyhexadecanoyl-CoA) (ECOAH7), EC 4.2.1.74
   (S)-3-Hydroxyhexadecanoyl-CoA <-> H2O + Trans-Hexadec-2-enoyl-CoA  (cytosol)
   Genes: AWM73_RS04080 or WP_082702829.1

25. 3-cis-2-trans-enoyl-CoA isomerase (CTECOAI7), EC 5.3.3.8
   Hexadecenoyl-CoA (n-C16:1CoA) <-> Trans-Hexadec-2-enoyl-CoA  (cytosol)
   Genes: WP_082702829.1

26. Acetyl-CoA acyltransferase (hexadecanoyl-CoA), (r) (ACACT8r)
   3-Oxooctadecanoyl-CoA + Coenzyme A <-> Acetyl-CoA + Palmitoyl-CoA (n-C16:0CoA)  (cytosol)
   Genes: AWM73_RS04105

27. Acetyl-CoA carboxylase (ACCOAC), EC 6.4.1.2
   Acetyl-CoA + ATP + Bicarbonate -> ADP + H+ + Malonyl-CoA + Phosphate  (cytosol)
   Genes: AWM73_RS03810 and accA and accD and accB

28. Malonyl-CoA-ACP transacylase (MCOATA), EC 2.3.1.86
   Acyl carrier protein + Malonyl-CoA <-> Coenzyme A + Malonyl-[acyl-carrier protein]  (cytosol)
   Genes: acpP and fabD

29. Beta-ketoacyl-ACP synthase (KAS14), EC 2.3.1.86
   Acetyl-ACP + H+ + Malonyl-[acyl-carrier protein] -> Acyl carrier protein + Acetoacetyl-ACP + CO2  (cytosol)
   Genes: fabF or AWM73_RS04880

30. Acetyl-CoA ACP transacylase (ACOATA), EC 2.3.1.86
   Acyl carrier protein + Acetyl-CoA <-> Acetyl-ACP + Coenzyme A  (cytosol)
   Genes: AWM73_RS04880 or (acpP and AWM73_RS04880)

31. Beta-ketoacyl-ACP synthase (2) (KAS15), EC 2.3.1.180
   Acetyl-CoA + H+ + Malonyl-[acyl-carrier protein] -> Acetoacetyl-ACP + CO2 + Coenzyme A  (cytosol)
   Genes: AWM73_RS04880

32. Malonyl-ACP decarboxylase (MACPD), EC 4.1.1.87
   H+ + Malonyl-[acyl-carrier protein] -> Acetyl-ACP + CO2  (cytosol)
   Genes: AWM73_RS04880

33. 3-cis-2-trans-enoyl-CoA isomerase (CTECOAI8), EC 5.3.3.8
   Octadecenoyl-CoA (n-C18:1CoA) <-> Trans-Octadec-2-enoyl-CoA  (cytosol)
   Genes: WP_082702829.1

34. 3-hydroxyacyl-CoA dehydratase (3-hydroxyoctadecanoyl-CoA) (ECOAH8), EC 4.2.1.134
   (S)-3-Hydroxyoctadecanoyl-CoA <-> H2O + Trans-Octadec-2-enoyl-CoA  (cytosol)
   Genes: WP_082702829.1

35. 3-hydroxyacyl-CoA dehydrogenase (3-oxododecanoyl-CoA) (HACD5), EC 1.1.1.35
   3-Oxododecanoyl-CoA + H+ + Nicotinamide adenine dinucleotide - reduced <-> (S)-3-Hydroxydodecanoyl-CoA + Nicotinamide adenine dinucleotide  (cytosol)
   Genes: AWM73_RS08770

36. 3-hydroxyacyl-CoA dehydrogenase (3-oxooctadecanoyl-CoA), peroxisomal (HACD8), EC 1.1.1.35
   3-Oxooctadecanoyl-CoA + H+ + Nicotinamide adenine dinucleotide - reduced <-> (S)-3-Hydroxyoctadecanoyl-CoA + Nicotinamide adenine dinucleotide  (cytosol)
   Genes: AWM73_RS08770